L-lysine biosynthesis via DAP pathway in Microbulbifer marinus

Class: Amino-acid biosynthesis. Proteins placed by automatic annotation (unreviewed entries).

Sub-pathway: (S)-tetrahydrodipicolinate from L-aspartate
Step 1 of 4: aspartate kinase (EC 2.7.2.4). Genes: SAMN05216562_3365 (A0A1H4BNA3)
  L-aspartate + ATP = 4-phospho-L-aspartate + ADP [RHEA:23776]
Step 2 of 4: aspartate-semialdehyde dehydrogenase (EC 1.2.1.11). Genes: asd (SAMN05216562_1117, A0A1H3WTB7)
  L-aspartate 4-semialdehyde + phosphate + NADP(+) = 4-phospho-L-aspartate + NADPH + H(+) [RHEA:24284]
Step 3 of 4: 4-hydroxy-tetrahydrodipicolinate synthase (EC 4.3.3.7). Genes: dapA (SAMN05216562_2773, A0A1H4AH64)
  L-aspartate 4-semialdehyde + pyruvate = (2S,4S)-4-hydroxy-2,3,4,5-tetrahydrodipicolinate + H2O + H(+) [RHEA:34171]
Step 4 of 4: 4-hydroxy-tetrahydrodipicolinate reductase (EC 1.17.1.8). Genes: dapB (SAMN05216562_1594, A0A1H3XJR3)
  (S)-2,3,4,5-tetrahydrodipicolinate + NADP(+) + H2O = (2S,4S)-4-hydroxy-2,3,4,5-tetrahydrodipicolinate + NADPH + H(+) [RHEA:35331]
  (S)-2,3,4,5-tetrahydrodipicolinate + NAD(+) + H2O = (2S,4S)-4-hydroxy-2,3,4,5-tetrahydrodipicolinate + NADH + H(+) [RHEA:35323]

Sub-pathway: LL-2,6-diaminopimelate from (S)-tetrahydrodipicolinate (succinylase route)
Step 1 of 3: 2,3,4,5-tetrahydropyridine-2,6-dicarboxylate N-succinyltransferase (EC 2.3.1.117). Genes: dapD (SAMN05216562_1013, A0A1H3WNT4)
  (S)-2,3,4,5-tetrahydrodipicolinate + succinyl-CoA + H2O = (S)-2-succinylamino-6-oxoheptanedioate + CoA [RHEA:17325]
Step 3 of 3: succinyl-diaminopimelate desuccinylase (EC 3.5.1.18). Genes: dapE (SAMN05216562_1014, A0A1H3WNU6)
  N-succinyl-(2S,6S)-2,6-diaminopimelate + H2O = (2S,6S)-2,6-diaminopimelate + succinate [RHEA:22608]

Sub-pathway: DL-2,6-diaminopimelate from LL-2,6-diaminopimelate
Step 1 of 1: diaminopimelate epimerase (EC 5.1.1.7). Genes: dapF (SAMN05216562_2320, A0A1H3ZCG5)
  (2S,6S)-2,6-diaminopimelate = meso-2,6-diaminopimelate [RHEA:15393]

Sub-pathway: L-lysine from DL-2,6-diaminopimelate
Step 1 of 1: diaminopimelate decarboxylase (EC 4.1.1.20). Genes: lysA (SAMN05216562_2321, A0A1H3ZDK9)
  meso-2,6-diaminopimelate + H(+) = L-lysine + CO2 [RHEA:15101]
